AMP biosynthesis via salvage pathway in [Clostridium] leptum DSM 753

Class: Purine metabolism. Proteins placed by automatic annotation (unreviewed entries).

Sub-pathway: AMP from ADP
Step 1 of 1: adenylate kinase (EC 2.7.4.3). Genes: adk (CH238_06150, A7VR32)
  AMP + ATP = 2 ADP [RHEA:12973]
